Lysosome - Pseudalgibacter alginicilyticus
KEGG pathway ahz04142
Organism: Pseudalgibacter alginicilyticus (Prokaryotes > Bacteria > Bacteroidota > Pseudalgibacter)
Derived from the reference map by orthology, which does not show that the pathway is active here.
Class: Cellular Processes > Transport and catabolism

Genes
* APS56_14355: sulfatase [K13444; EC 1.8.3.7]
* APS56_02975: hypothetical protein [K01201; EC 3.2.1.45]
* APS56_03020: hypothetical protein [K01201; EC 3.2.1.45]
* APS56_05930: glycosyl hydrolase family 30 [K01201; EC 3.2.1.45]
* APS56_02950: alpha-L-fucosidase [K01206; EC 3.2.1.51]
* APS56_03025: hypothetical protein [K01206; EC 3.2.1.51]
* APS56_04605: hypothetical protein [K01206; EC 3.2.1.51]
* APS56_06070: alpha-L-fucosidase [K01206; EC 3.2.1.51]
* APS56_06135: glycosyl hydrolase [K01206; EC 3.2.1.51]
* APS56_09690: alpha-L-fucosidase [K01206; EC 3.2.1.51]
* APS56_10060: hypothetical protein [K01206; EC 3.2.1.51]
* APS56_10065: alpha-L-fucosidase [K01206; EC 3.2.1.51]
* APS56_10070: alpha-L-fucosidase [K01206; EC 3.2.1.51]
* APS56_15580: alpha-L-fucosidase precursor [K01206; EC 3.2.1.51]
* APS56_02930: hypothetical protein [K12373; EC 3.2.1.52]
* APS56_02965: hypothetical protein [K12373; EC 3.2.1.52]
* APS56_03055: beta-N-acetylhexosaminidase [K12373; EC 3.2.1.52]
* APS56_01130: sulfatase [K01135; EC 3.1.6.12]
* APS56_04555: iduronate-2-sulfatase [K01136; EC 3.1.6.13]
* APS56_05910: sulfatase [K01136; EC 3.1.6.13]
* APS56_09900: hypothetical protein [K01136; EC 3.1.6.13]
* APS56_06655: hypothetical protein [K01565; EC 3.10.1.1]
* APS56_03060: glycosylasparaginase [K01444; EC 3.5.1.26]
